Organism: Synechococcus elongatus PCC 7942
Source: SynelCyc 26.5
This pathway was predicted computationally in this organism.

Reaction steps:
1. D-glucopyranose 6-phosphate <=> β-D-fructofuranose 6-phosphate (EC 5.3.1.9)
   enzyme: Glucose-6-phosphate isomerase, encoded by pgi (SYNPCC7942_2029); located in cytosol
2. β-D-fructofuranose 6-phosphate <=> D-mannopyranose 6-phosphate (EC 5.3.1.8)
   enzyme: mannose-6-phosphate isomerase, encoded by manC (SYNPCC7942_1608); evidence: computational
3. D-mannopyranose 6-phosphate => α-D-mannose 1-phosphate (EC 5.4.2.8)
   enzyme: phosphomannomutase, encoded by glmM (SYNPCC7942_2132); evidence: computational, PMID 15189570
4. H+ + α-D-mannose 1-phosphate + GTP => GDP-α-D-mannose + diphosphate (EC 2.7.7.13)
   enzyme: mannose-1-phosphate guanylyltransferase, encoded by manC (SYNPCC7942_1608)
   enzyme: mannose-1-phosphate guanyltransferase, encoded by cpsB (SYNPCC7942_0498)

Genes (4): pgi, manC, glmM, cpsB

The pathway described above is: GDP-mannose biosynthesis

Identifier: PWY-5659
Pathway class: GDP-sugar Biosynthesis
Linked pathways: GDP-α-D-mannose -> GDP-L-fucose biosynthesis I (from GDP-D-mannose)
Evidence: computational
